Organism: Pseudoduganella aquatica. Proteins placed by automatic annotation (unreviewed entries).

Sub-pathway: thiamine phosphate from 4-amino-2-methyl-5-diphosphomethylpyrimidine and 4-methyl-5-(2-phosphoethyl)-thiazole
Step 1 of 1: thiamine phosphate synthase (EC 2.5.1.3). Genes: thiE (GTP77_08115, A0A7X4KLQ7)
  4-methyl-5-(2-phosphooxyethyl)-thiazole + 4-amino-2-methyl-5-(diphosphooxymethyl)pyrimidine + H(+) = thiamine phosphate + diphosphate [RHEA:22328]
  2-[(2R,5Z)-2-carboxy-4-methylthiazol-5(2H)-ylidene]ethyl phosphate + 4-amino-2-methyl-5-(diphosphooxymethyl)pyrimidine + 2 H(+) = thiamine phosphate + CO2 + diphosphate [RHEA:47844]
  2-(2-carboxy-4-methylthiazol-5-yl)ethyl phosphate + 4-amino-2-methyl-5-(diphosphooxymethyl)pyrimidine + 2 H(+) = thiamine phosphate + CO2 + diphosphate [RHEA:47848]

Not placed at a step:
Member: phosphomethylpyrimidine synthase (EC 4.1.99.17). Genes: thiC (GTP77_08135, A0A7X4HBN0)
  5-amino-1-(5-phospho-beta-D-ribosyl)imidazole + S-adenosyl-L-methionine = 4-amino-2-methyl-5-(phosphooxymethyl)pyrimidine + CO + 5'-deoxyadenosine + formate + L-methionine + 3 H(+) [RHEA:24840]
Member: thiazole synthase (EC 2.8.1.10). Genes: thiG (GTP77_08125, A0A7X4H9U6)
  [ThiS sulfur-carrier protein]-C-terminal-Gly-aminoethanethioate + 2-iminoacetate + 1-deoxy-D-xylulose 5-phosphate = [ThiS sulfur-carrier protein]-C-terminal Gly-Gly + 2-[(2R,5Z)-2-carboxy-4-methylthiazol-5(2H)-ylidene]ethyl phosphate + 2 H2O + H(+) [RHEA:26297]
Other members. Genes: GTP77_08120 (A0A7X4H9V6), GTP77_19675 (A0A7X4HFF9)

Pathway: thiamine diphosphate biosynthesis (cofactor biosynthesis) in Pseudoduganella aquatica.
